Organism: Triticum dicoccoides
Source: MapMan bin assignment (PLAZA 5.0)

Genes assigned to this bin (2):
- LOC119268110 (suppressor of mec-8 and unc-52 protein homolog 1-like)
- LOC119275987 (suppressor of mec-8 and unc-52 protein homolog 1-like)

MapMan bin: RNA processing > pre-mRNA splicing > spliceosome-associated non-snRNP factor activities > SMU splicing factor complex > component SMU1
Identifier: 16.2.6.10.1
Parent bin: RNA processing > pre-mRNA splicing > spliceosome-associated non-snRNP factor activities > SMU splicing factor complex
